Hexose metabolism in Mycobacterium liflandii 128FXT

Class: Carbohydrate metabolism. Proteins placed by automatic annotation (unreviewed entries).

Member: aldose 1-epimerase (EC 5.1.3.3). Genes: MULP_02281 (L7V7L5)
  alpha-D-glucose = beta-D-glucose [RHEA:10264]
